Pentose and glucuronate interconversions in Pseudomonas brassicacearum (strain NFM421)
Subsystem of Path2Models BMID000000140817, a genome-scale metabolic model of Pseudomonas brassicacearum (strain NFM421). It holds 9 reactions and 12 genes.
The model assigns no subsystems; reactions are grouped by the KEGG pathway of their KEGG reaction, so a group may be only a fragment of its pathway. Arrows are two-way because the pipeline did not curate directions.

- D-xylulose 5-phosphate(2-) ⇌ D-ribulose 5-phosphate(2-) in the intracellular. D-Ribulose-5-phosphate 3-epimerase (EC 5.1.3.1), encoded by PSEBR_a5123.
- H(+) + D-xylulose 5-phosphate(2-) + ADP ⇌ ATP + D-Xylulose in the intracellular. ATP:D-xylulose 5-phosphotransferase (EC 2.7.1.17), encoded by PSEBR_a3091.
- D-xylose ⇌ D-Xylulose in the intracellular. D-xylose aldose-ketose-isomerase (EC 5.3.1.5), encoded by PSEBR_a2597.
- H(+) + diphosphate(3-) + UDP-D-glucose(2-) ⇌ H(+) + UTP (3-) + alpha-D-glucose 1-phosphate(2-) in the intracellular. UTP:alpha-D-glucose-1-phosphate uridylyltransferase (EC 2.7.7.9), encoded by PSEBR_a3416.
- H2O + 2-dehydro-3-deoxy-D-gluconate ⇌ D-mannonate in the intracellular. D-mannonate hydro-lyase (EC 4.2.1.8), encoded by PSEBR_a2375.
- H(+) + NADH(2-) + D-fructuronate ⇌ D-mannonate + NAD(+) in the intracellular. D-Mannonate:NAD+ 5-oxidoreductase (EC 1.1.1.57), encoded by PSEBR_a2374.
- H2O + UDP-D-glucose(2-) + 2 NAD(+) ⇌ 3 H(+) + 2 NADH(2-) + UDP-alpha-D-glucuronate(3-) in the intracellular. UDP-glucose:NAD+ 6-oxidoreductase (EC 1.1.1.22), encoded by PSEBR_a2931 or PSEBR_a3747.
- H2O + 2-dehydro-3-deoxy-D-gluconate ⇌ D-altronate in the intracellular. D-altronate hydro-lyase (2-dehydro-3-deoxy-D-gluconate-forming) (EC 4.2.1.7), encoded by PSEBR_a2377.
- H2O + NADP(+) + 2,5-dioxopentanoate ⇌ 2 H(+) + 2-oxoglutarate + NADPH in the intracellular. 2,5-dioxopentanoate:NADP+ 5-oxidoreductase (EC 1.2.1.-, 1.2.1.26, 1.2.1.3), encoded by PSEBR_a3647 or PSEBR_a568 or PSEBR_a818.